Organism: Zoogloeaceae bacteirum Par-f-2, genome GCA_003054515.1 (Betaproteobacteria); 10 of 21 orthologous groups of one pathway present.

- TufA, Translation elongation factor EF-Tu, a GTPase (COG0050): C3497_01785 (AVZ78333.1, 396 aa), C3497_01850 (AVZ78345.1, 396 aa)
- Pth, Peptidyl-tRNA hydrolase (COG0193; EC 3.1.1.29): C3497_02530 (AVZ78466.1, 212 aa)
- PrfA, Protein chain release factor RF1 (COG0216): C3497_12035 (AVZ80078.1, 359 aa)
- Efp, Translation elongation factor P (EF-P)/translation initiation factor 5A (eIF-5A) (COG0231): C3497_14480 (AVZ80499.1, 185 aa)
- Tsf, Translation elongation factor EF-Ts (COG0264): C3497_07370 (AVZ79274.1, 297 aa)
- InfC, Translation initiation factor IF-3 (COG0290): C3497_09500 (AVZ79653.1, 174 aa)
- InfA, Translation initiation factor IF-1 (COG0361): C3497_01965 (AVZ78367.1, 72 aa)
- FusA, Translation elongation factor EF-G, a GTPase (COG0480): C3497_01845 (AVZ78344.1, 699 aa), C3497_03395 (AVZ78604.1, 683 aa)
- InfB, Translation initiation factor IF-2, a GTPase (COG0532): C3497_05260 (AVZ78914.1, 940 aa)
- PrfC, Peptide chain release factor RF-3 (COG4108): C3497_14445 (AVZ80493.1, 537 aa)
Not found in this genome: SUI1 (COG0023), SUI2 (COG1093), GCD2 (COG1184), PrfB (COG1186), eRF1 (COG1503), GCD7 (COG1601), TIF6 (COG1976), EFB1 (COG2092), SelB (COG3276), TEF1 (COG5256), GCD11 (COG5257)

Pathway or system: Translation factors.
